# SNARE interactions in vesicular transport - Phalaenopsis equestris
KEGG pathway peq04130
Organism: Phalaenopsis equestris (Eukaryotes > Plants > Monocots > Orchid family)
The steps and any description are KEGG's general ones. This genome's genes are matched to them by orthology.
Class: Genetic Information Processing > Folding, sorting and degradation

Interactions and regulation (reference wiring, genes placed by orthology):
* 110026544 [YKT6] activates the complex of 110034333 [VTI1]/110038851 [VTI1] + 110024365 [SYP5]/110024379 [SYP5].
* 110026044 [SFT1] activates the complex of 110026544 [YKT6] + 110019386 [GOSR1]/110030073 [GOSR1] + 110017969 [STX5]/110018175 [STX5].
* 110024674 [BET1]/110031977 [BET1] activates the complex of 110038314 [SEC22] + 110024304 [GOSR2] + 110017969 [STX5]/110018175 [STX5].
* 110038314 [SEC22] activates the complex of 110029375 [SEC20] + 110031906 [USE1]/110031910 [USE1] + 110020055 [STX18].

Genes:
* 110024311: syntaxin-132-like [K08486]
* 110030232: uncharacterized protein LOC110030232 [K08486]
* 110030234: syntaxin-related protein KNOLLE-like [K08486]
* 110030379: syntaxin-132-like [K08486]
* 110033252: syntaxin-related protein KNOLLE [K08486]
* 110035983: syntaxin-124-like [K08486]
* 110038255: syntaxin-related protein KNOLLE-like [K08486]
* 110038257: syntaxin-121-like [K08486]
* 110039113: syntaxin-132-like [K08486]
* 110039157: syntaxin-121-like [K08486]
* 110025723: syntaxin-41-like [K08489]
* 110017969: syntaxin-32-like [K08490]
* 110018175: syntaxin-32-like [K08490]
* 110020055: syntaxin-81 [K08492]
* 110034333: vesicle transport v-SNARE 11-like [K08493]
* 110038851: vesicle transport v-SNARE 11-like [K08493]
* 110019386: Golgi SNAP receptor complex member 1-1 isoform X1 [K08495]
* 110030073: Golgi SNAP receptor complex member 1-2 [K08495]
* 110024304: membrin-11-like [K08496]
* 110029375: uncharacterized protein LOC110029375 [K08497]
* 110030717: syntaxin-61-like [K08500]
* 110036070: syntaxin-61-like isoform X1 [K08500]
* 110024365: syntaxin-52-like [K08503]
* 110024379: syntaxin-52-like isoform X1 [K08503]
* 110024674: bet1-like SNARE 1-1 isoform X1 [K08504]
* 110031977: bet1-like SNARE 1-1 isoform X1 [K08504]
* 110026044: bet1-like protein At4g14600 [K08505]
* 110027804: syntaxin-71 [K08506]
* 110031906: uncharacterized protein LOC110031906 isoform X1 [K08507]
* 110031910: uncharacterized protein LOC110031910 [K08507]
* 110019435: vesicle-associated membrane protein 711-like [K08515]
* 110020232: vesicle-associated membrane protein 721-like [K08515]
* 110020824: vesicle-associated membrane protein 714 isoform X1 [K08515]
* 110024074: vesicle-associated membrane protein 711 [K08515]
* 110026745: vesicle-associated membrane protein 724-like [K08515]
* 110034525: vesicle-associated membrane protein 721-like [K08515]
* 110034705: vesicle-associated membrane protein 722-like [K08515]
* 110038908: vesicle-associated membrane protein 727 [K08515]
* 110026544: VAMP-like protein YKT61 [K08516]
* 110038314: 25.3 kDa vesicle transport protein isoform X1 [K08517]
